MapMan bin: Protein modification > phosphorylation > protein aspartate phosphatase superfamily > phosphatase (EYA)
Species: Chenopodium quinoa
Database: MapMan bin assignment (PLAZA 5.0)
Identifier: 18.4.26.2
Parent bin: Protein modification > phosphorylation > protein aspartate phosphatase superfamily

Genes assigned to this bin (2):
- LOC110732520 (eyes absent homolog 4-like)
- LOC110730203 (eyes absent homolog 4-like)
